Protein biosynthesis > ribosome biogenesis > small ribosomal subunit (SSU) > SSU processome > pre-40S ribosomal subunit nuclear assembly > assembly factor (UTP14)
Secale cereale, MapMan bin assignment (PLAZA 5.0)

Identifier: 17.1.3.2.1.11
Parent bin: Protein biosynthesis > ribosome biogenesis > small ribosomal subunit (SSU) > SSU processome > pre-40S ribosomal subunit nuclear assembly

Genes assigned to this bin (1):
- GWHGASIY039759
